Protein biosynthesis > organelle machinery > plastidial ribosome > large ribosomal subunit proteome > component psRPL10 or mtRPL10
Selaginella moellendorffii, MapMan bin assignment (PLAZA 5.0)

Identifier: 17.7.2.1.8
Parent bin: Protein biosynthesis > organelle machinery > plastidial ribosome > large ribosomal subunit proteome

Genes assigned to this bin (3):
- SMO001G0016
- SMO239G0117
- SMO306G0014
